Protein biosynthesis > ribosome biogenesis > large ribosomal subunit (LSU) > LSU proteome > component RPL14
Capsicum annuum, MapMan bin assignment (PLAZA 5.0)

Identifier: 17.1.2.1.15
Parent bin: Protein biosynthesis > ribosome biogenesis > large ribosomal subunit (LSU) > LSU proteome

Genes assigned to this bin (5):
CAN.G1070.6, CAN.G140.22, CAN.G771.34, CAN.G941.9, CAN.G975.14
